Organism: Brevibacterium sanguinis. Proteins placed by automatic annotation (unreviewed entries).

Sub-pathway: phenylpyruvate from prephenate
Step 1 of 1: prephenate dehydratase (EC 4.2.1.51). Genes: pheA (DFO65_10256, A0A366ILD3)
  prephenate + H(+) = 3-phenylpyruvate + CO2 + H2O [RHEA:21648]

Pathway: L-phenylalanine biosynthesis (amino-acid biosynthesis) in Brevibacterium sanguinis.
